# Cell wall organisation > pectin > homogalacturonan > biosynthesis > methyltransferase (QUA)

Organism: Solanum lycopersicum
Source: MapMan bin assignment (MapMan store resource 539)

Genes assigned to this bin (1):
- LOC101258783 (probable pectin methyltransferase QUA3)

Identifier: 21.3.1.1.2
Parent bin: Cell wall organisation > pectin > homogalacturonan > biosynthesis
